# RNA biosynthesis > transcriptional regulation > Homeobox  transcription factor superfamily > transcription factor (KNOX)

Organism: Arabidopsis thaliana
Source: MapMan bin assignment (PLAZA 5.0)

Genes assigned to this bin (8):
KNAT1, KNAT2, KNAT3, KNAT4, KNAT5, KNAT6, KNAT7, STM

Identifier: 15.5.3.4
Parent bin: RNA biosynthesis > transcriptional regulation > Homeobox  transcription factor superfamily
